L-arginine degradation via ADI pathway in Mycolicibacterium aromaticivorans JS19b1 = JCM 16368

Class: Amino-acid degradation. Proteins placed by automatic annotation (unreviewed entries).

Sub-pathway: carbamoyl phosphate from L-arginine
Step 1 of 2: arginine deiminase (EC 3.5.3.6). Genes: arcA (Y900_008010, A0A064CE61)
  L-arginine + H2O = L-citrulline + NH4(+) [RHEA:19597]
